MapMan bin: Cell cycle organisation > DNA replication > elongation > DNA polymerase alpha complex
Species: Setaria viridis
Database: MapMan bin assignment (PLAZA 5.0)
Identifier: 13.2.3.1
Parent bin: Cell cycle organisation > DNA replication > elongation
Child terms with annotated genes: Cell cycle organisation > DNA replication > elongation > DNA polymerase alpha complex > catalytic component POLA1 (1); Cell cycle organisation > DNA replication > elongation > DNA polymerase alpha complex > replication fork tethering component POLA2 (1); Cell cycle organisation > DNA replication > elongation > DNA polymerase alpha complex > primase component POLA3 (1); Cell cycle organisation > DNA replication > elongation > DNA polymerase alpha complex > primase component POLA4 (3)

Cell cycle organisation > DNA replication > elongation > DNA polymerase alpha complex > catalytic component POLA1 (1):
- LOC117857704 (DNA polymerase alpha catalytic subunit)

Cell cycle organisation > DNA replication > elongation > DNA polymerase alpha complex > replication fork tethering component POLA2 (1):
LOC117850652

Cell cycle organisation > DNA replication > elongation > DNA polymerase alpha complex > primase component POLA3 (1):
LOC117865817

Cell cycle organisation > DNA replication > elongation > DNA polymerase alpha complex > primase component POLA4 (3):
- LOC117835970 (uncharacterized LOC117835970)
- LOC117850988 (uncharacterized LOC117850988)
- LOC117864501 (uncharacterized LOC117864501)
